Solute transport > carrier-mediated transport > IT superfamily > DASS family
Trifolium pratense, MapMan bin assignment (PLAZA 5.0)

Identifier: 24.2.7.1
Parent bin: Solute transport > carrier-mediated transport > IT superfamily
Child terms with annotated genes: Solute transport > carrier-mediated transport > IT superfamily > DASS family > di-/tricarboxylate transporter (TDT) (3); Solute transport > carrier-mediated transport > IT superfamily > DASS family > dicarboxylate:malate antiporter (DIT) (2)

Solute transport > carrier-mediated transport > IT superfamily > DASS family > di-/tricarboxylate transporter (TDT) (3):
- TPR.G30453
- TPR.G5945
- TPR.G30452

Solute transport > carrier-mediated transport > IT superfamily > DASS family > dicarboxylate:malate antiporter (DIT) (2):
TPR.G31971 TPR.G25249
